Viral myocarditis - Pongo abelii (Sumatran orangutan)
KEGG pathway pon05416
Organism: Pongo abelii (Sumatran orangutan) (Eukaryotes > Animals > Mammals > Primates)
Derived from the reference map by orthology, which does not show that the pathway is active here.
Class: Human Diseases > Cardiovascular disease

Interactions and regulation (reference wiring, genes placed by orthology):
LAMA1/LAMA2 binds DAG1.
DAG1 binds DAG1.
DAG1 binds the complex of SGCD + SGCG/SGCZ + SGCB + SGCA/SGCE.
100438181 [MHC2] group (100438181 [MHC2], 100442225 [MHC2], 100442586 [MHC2], 100442956 [MHC2], POAB-DQA1, 100443682 [MHC2], 100443747 [MHC2], 100444477 [MHC2], 100448112 [MHC2], 100448477 [MHC2], 100449199 [MHC2], 100452885 [MHC2], 100453254 [MHC2], 100456477 [MHC2], 100456830 [MHC2], POAB-DQB1, 100458290 [MHC2], 100460187 [MHC2]) activates 112128523 [TRBV].
CD55 indirectly activates FYN and ABL1/ABL2.
FYN activates CAV1 by phosphorylation.
ABL1/ABL2 activates RAC1/RAC2/RAC3.
SSPN binds the complex of SGCD + SGCG/SGCZ + SGCB + SGCA/SGCE.
CAV3 binds NOS1.
NOS1 binds the complex of SNTA1/SNTB2/SNTB1 + DTNA.
CD40LG activates CD40.
DKFZP469M1914 group (DKFZP469M1914, DKFZP469I0912, 100432875 [MHC1], 100435133 [MHC1], 100435866 [MHC1], 100438533 [MHC1], 100440558 [MHC1], 100449631 [MHC1], 100450716 [MHC1], 100452132 [MHC1], 100456603 [MHC1]) activates 112128523 [TRBV].
CD80/CD86 activates CD28.
ICAM1 activates ITGAL/ITGB2.
CASP8 activates BID.
BID indirectly activates CYCS group (CYCS, 100445149 [CYC], 100446348 [CYC], 100462404 [CYC], 112128551 [CYC], 112128606 [CYC], 112128607 [CYC], 112130824 [CYC], 112132396 [CYC], 112133797 [CYC], 112134371 [CYC], 112134675 [CYC], 112134685 [CYC], 112134960 [CYC], 112135506 [CYC], 134759925 [CYC]).
CYCS group activates CASP9.
CASP9 activates CASP3.

Genes:
CASP3 (100435491): caspase-3 [K02187; EC 3.4.22.56]
CD40 (100460237): tumor necrosis factor receptor superfamily member 5 isoform X1 [K03160]
CD40LG (100434130): CD40 ligand isoform X1 [K03161]
EIF4G2 (100173304): translation initiation factor 4G [K03260]
EIF4G3 (100441978): translation initiation factor 4G [K03260]
EIF4G1 (100449124): translation initiation factor 4G [K03260]
CD55 (100439403): complement decay-accelerating factor isoform X6 [K04006]
RAC1 (100443271): ras-related C3 botulinum toxin substrate 1 isoform X2 [K04392]
CASP8 (100172115): caspase-8 [K04398; EC 3.4.22.61]
CASP9 (100460459): caspase-9 isoform X1 [K04399; EC 3.4.22.62]
CCND1 (100171625): G1/S-specific cyclin-D1 [K04503]
BID (100173269): BH3-interacting domain death agonist [K04726]
CD80 (100441390): T-lymphocyte activation antigen CD80 [K05412]
CD86 (100432838): T-lymphocyte activation antigen CD86 isoform X1 [K05413]
LAMA1 (100438698): laminin subunit alpha-1 isoform X2 [K05637]
LAMA2 (100458901): laminin subunit alpha-2 isoform X1 [K05637]
ACTB (100173832): actin, cytoplasmic 1 [K05692]
ACTG1 (100441387): actin, cytoplasmic 2 isoform X2 [K05692]
FYN (100439712): tyrosine-protein kinase Fyn isoform X1 [K05703; EC 2.7.10.2]
ITGAL (100451665): integrin alpha-L isoform X1 [K05718]
DAG1 (100447405): dystroglycan [K06265]
CAV1 (100137027): caveolin-1 [K06278]
ITGB2 (100451938): integrin beta-2 isoform X1 [K06464]
CD28 (100450920): T-cell-specific surface glycoprotein CD28 isoform X2 [K06470]
ICAM1 (100437727): intercellular adhesion molecule 1 [K06490]
ABL1 (100453216): tyrosine-protein kinase ABL1 isoform X1 [K06619; EC 2.7.10.2]
DKFZP469M1914 (100173719): major histocompatibility complex, class I, C precursor [K06751]
DKFZP469I0912 (100189734): DKFZP469I0912 protein isoform X1 [K06751]
100432875: HLA class I histocompatibility antigen, alpha chain F isoform X1 [K06751]
100435133: saoe class I histocompatibility antigen, A alpha chain-like [K06751]
100435866: popy Class I histocompatibility antigen, A-1 alpha chain [K06751]
100438533: patr class I histocompatibility antigen, B-2 alpha chain isoform X1 [K06751]
100440558: popy class I histocompatibility antigen, alpha chain E isoform X3 [K06751]
100449631: LOW QUALITY PROTEIN: patr class I histocompatibility antigen, A-126 alpha chain-like [K06751]
100450716: HLA class I histocompatibility antigen, alpha chain G isoform X1 [K06751]
100452132: class I histocompatibility antigen, Gogo-B*0102 alpha chain isoform X1 [K06751]
100456603: LOW QUALITY PROTEIN: patr class I histocompatibility antigen, A-126 alpha chain-like [K06751]
100438181: HLA class II histocompatibility antigen, DP alpha 1 chain [K06752]
100442225: HLA class II histocompatibility antigen, DRB1-4 beta chain isoform X1 [K06752]
100442586: HLA class II histocompatibility antigen, DQ beta 2 chain isoform X1 [K06752]
100442956: HLA class II histocompatibility antigen, DQ alpha 2 chain [K06752]
POAB-DQA1 (100443317): HLA class II histocompatibility antigen, DQ alpha 2 chain [K06752]
100443682: HLA class II histocompatibility antigen, DO beta chain [K06752]
100443747: HLA class II histocompatibility antigen, DRB1-9 beta chain isoform X1 [K06752]
100444477: HLA class II histocompatibility antigen, DP beta 1 chain isoform X1 [K06752]
100448112: HLA class II histocompatibility antigen, DM alpha chain isoform X1 [K06752]
100448477: HLA class II histocompatibility antigen, DM beta chain [K06752]
100449199: LOW QUALITY PROTEIN: RLA class II histocompatibility antigen, DP alpha-1 chain-like [K06752]
100452885: MHC class II antigen [K06752]
100453254: HLA class II histocompatibility antigen, DRB1-11 beta chain isoform X1 [K06752]
100456477: HLA class II histocompatibility antigen, DR beta 5 chain isoform X1 [K06752]
100456830: HLA class II histocompatibility antigen, DR beta 4 chain-like [K06752]
POAB-DQB1 (100457574): HLA class II histocompatibility antigen, DQ beta 1 chain isoform X3 [K06752]
100458290: HLA class II histocompatibility antigen, DO alpha chain [K06752]
100460187: HLA class II histocompatibility antigen, DR alpha chain [K06752]
CXADR (100174624): coxsackievirus and adenovirus receptor [K06788]
100441165: coxsackievirus and adenovirus receptor [K06788]
100431520: immunoglobulin delta heavy chain-like [K06856]
100939054: immunoglobulin heavy variable 1-69-2 [K06856]
100939231: Ig heavy chain V region MOPC 141 [K06856]
100939294: uncharacterized protein LOC100939294 [K06856]
PRF1 (100452870): perforin 1 [K07818]
RAC2 (100431483): ras-related C3 botulinum toxin substrate 2 [K07860]
RAC3 (112129584): ras-related C3 botulinum toxin substrate 3 isoform X1 [K07861]
CYCS (100171479): cytochrome c [K08738]
100445149: cytochrome c [K08738]
100446348: cytochrome c [K08738]
100462404: cytochrome c [K08738]
112128551: cytochrome c [K08738]
112128606: cytochrome c [K08738]
112128607: cytochrome c-like [K08738]
112130824: cytochrome c [K08738]
112132396: cytochrome c [K08738]
112133797: cytochrome c-like [K08738]
112134371: cytochrome c [K08738]
112134675: cytochrome c [K08738]
112134685: cytochrome c [K08738]
112134960: cytochrome c [K08738]
112135506: cytochrome c [K08738]
134759925: cytochrome c [K08738]
ABL2 (100437449): tyrosine-protein kinase ABL2 isoform X1 [K08887; EC 2.7.10.2]
112128523: T-cell receptor beta chain V region [K10785]
SGCD (100455875): delta-sarcoglycan isoform X2 [K12563]
SGCG (100457742): gamma-sarcoglycan [K12564]
SGCA (100461016): alpha-sarcoglycan [K12565]
SGCB (100172796): beta-sarcoglycan [K12566]
CAV3 (100440174): caveolin-3 isoform X1 [K12959]
NOS1 (100433069): nitric oxide synthase 1 [K13240; EC 1.14.13.39]
MYH6 (100448481): myosin-6 [K17751]
100448828: myosin-7 [K17751]
SSPN (100433938): sarcospan isoform X1 [K22194]
SNTA1 (100433616): alpha-1-syntrophin isoform X1 [K24063]
SNTB2 (100431707): beta-2-syntrophin [K24064]
SNTB1 (100438751): beta-1-syntrophin isoform X1 [K24064]
DTNA (100432966): dystrobrevin alpha isoform X1 [K26998]
SGCE (100172605): epsilon-sarcoglycan [K27061]
SGCZ (100457940): zeta-sarcoglycan isoform X1 [K27062]
